Organism: Halanaerobium kushneri. Proteins placed by automatic annotation (unreviewed entries).

Sub-pathway: D-glyceraldehyde 3-phosphate and glycerone phosphate from D-tagatose 6-phosphate
Step 1 of 2: tagatose-6-phosphate kinase (EC 2.7.1.144). Genes: SAMN05421834_104180 (A0A1N6SYM2), SAMN05421834_11217 (A0A1N6XPH9), SAMN05421834_11944 (A0A1N6ZT96), SAMN05421834_13811 (A0A1N7C1C8)
  D-tagatofuranose 6-phosphate + ATP = D-tagatofuranose 1,6-bisphosphate + ADP + H(+) [RHEA:12420]

Pathway: D-tagatose 6-phosphate degradation (carbohydrate metabolism) in Halanaerobium kushneri.
